Putrescine biosynthesis I

Organism: Juglans regia
Source: Plant Reactome R-JRE-1119447; GO: obsolete putrescine biosynthetic process from arginine (GO:0033388)

Inferred computationally, by protein orthology, from the curated rice pathway; names of forms and residue numbers follow that pathway's proteins.

Parent pathway: Amine and polyamine biosynthesis

Steps:

Reaction 1: Arginine decarboxylase
Reaction: L-Arg → CO2 + AGM
Location: cytosol
Catalysed by: Homologues of pyridoxal-dependent decarboxylase protein (LOC_OS06G04070.1), arginine decarboxylase activity (EC 4.1.1.19)
Where:
  L-Arg = L-argininium(1+)
  AGM = agmatinium(2+)
  Homologues of pyridoxal-dependent decarboxylase protein (LOC_OS06G04070.1) = any of LOC108986969, LOC109006541
Leads on, in another pathway, to: Agmatine deiminase (in Putrescine biosynthesis II)

Participating genes (2): LOC108986969, LOC109006541